Carbohydrate-active enzymes of one genome, by CAZy family (locus or protein name [GenBank protein]).
Glycoside Hydrolases (GH) in 54 proteins; GlycosylTransferases (GT) in 29 proteins; Polysaccharide Lyases (PL) in 3 proteins; Carbohydrate Esterases (CE) in 6 proteins; Auxiliary Activitys (AA) in 2 proteins; Carbohydrate-Binding Modules (CBM) in 22 proteins

GH1
  E2I22_19210 [QBN16250.1]
GH2
  E2I22_12410 (EbgA) [QBN14861.1]
  E2I22_19550 [QBN16311.1]
  E2I22_19385 [QBN16281.1]
GH3
  E2I22_02160 (NagZ) [QBN13091.1]
  E2I22_19290 [QBN16265.1]
GH4
  E2I22_13745 [QBN15097.1]
  E2I22_18090 [QBN16033.1]
GH9
  E2I22_12875 [QBN14951.1]
GH13
  E2I22_22880 [QBN16937.1]
  E2I22_22215 [QBN16809.1]
  E2I22_18945 [QBN16200.1]
  E2I22_20720 [QBN16523.1]
  E2I22_17370 [QBN15897.1]
  E2I22_03145 (TreC) [QBN13277.1]
GH13+CBM69
  E2I22_19750 [QBN16350.1]
GH16
  E2I22_19270 [QBN16261.1]
GH17
  E2I22_19265 [QBN16260.1]
GH18
  E2I22_23570 [QBN17065.1]
GH18+CBM5
  E2I22_18870 [QBN16185.1]
GH19+CBM5
  E2I22_02540 [QBN13161.1]
GH20
  E2I22_03430 [QBN13316.1]
  E2I22_23765 [QBN17103.1]
  E2I22_12885 [QBN14953.1]
GH23
  E2I22_13620 (MltC) [QBN15089.1]
  E2I22_11865 [QBN14753.1]
  E2I22_02920 (MltF) [QBN13232.1]
  E2I22_02190 (SltY) [QBN13097.1]
GH36
  E2I22_19400 [QBN16284.1]
  E2I22_06075 [QBN13805.1]
GH63
  E2I22_12430 [QBN14865.1]
GH73
  E2I22_03550 (FlgJ) [QBN13339.1]
GH77
  E2I22_19035 (MalQ) [QBN16217.1]
GH88
  E2I22_18290 [QBN16071.1]
GH94
  E2I22_12890 [QBN14954.1]
GH102
  E2I22_12255 (MltA) [QBN14830.1]
GH103
  E2I22_03985 [QBN13424.1]
GH108
  E2I22_04015 [QBN13430.1]
GH112
  E2I22_18285 (GnpA) [QBN16070.1]
GH133
  E2I22_18935 [QBN16198.1]
GH149
  E2I22_19255 [QBN16258.1]
GH154
  E2I22_18350 [QBN16082.1]
GHnc
  E2I22_07390 [QBN14060.1]
  E2I22_24100 [QBN17162.1]
  E2I22_13135 [QBN15003.1]
  E2I22_05565 (MltG) [QBN13706.1]
  E2I22_03185 [QBN13285.1]
GT1
  E2I22_01410 [QBN12948.1]
GT2
  E2I22_00585 [QBN12794.1]
  E2I22_09860 [QBN14374.1]
  E2I22_07070 [QBN13997.1]
  E2I22_04350 [QBN13493.1]
GT4
  E2I22_00790 [QBN12829.1]
  E2I22_20505 [QBN16481.1]
  E2I22_09850 [QBN14372.1]
  E2I22_07110 [QBN14005.1]
  E2I22_20515 [QBN16483.1]
  E2I22_07075 [QBN13998.1]
  E2I22_00810 [QBN12832.1]
  E2I22_07115 [QBN14006.1]
  E2I22_07105 [QBN14004.1]
  E2I22_09855 [QBN14373.1]
GT5
  E2I22_10695 (GlgA) [QBN14528.1]
GT9
  E2I22_00580 [QBN12793.1]
  E2I22_00680 (WaaF) [QBN12813.1]
  E2I22_00590 [QBN12795.1]
GT19
  E2I22_11910 [QBN14762.1]
GT28
  E2I22_01760 (MurG) [QBN13014.1]
GT30
  E2I22_00675 [QBN12812.1]
GT35
  E2I22_19030 [QBN16216.1]
GT51
  E2I22_14265 [QBN15184.1]
  E2I22_12955 (MrcB) [QBN14967.1]
GT119
  E2I22_01755 (FtsW) [QBN13013.1]
  E2I22_03190 (RodA) [QBN13286.1]
GT121
  E2I22_07095 [QBN14002.1]
GTnc
  E2I22_07085 [QBN14000.1]
PL8
  E2I22_18280 [QBN16069.1]
PL8+CBM96
  E2I22_18375 [QBN16087.1]
PL12
  E2I22_00805 [QBN15551.1]
CE4+CBM12+CBM12
  E2I22_13765 (CoD) [QBN15101.1]
CE9
  E2I22_16605 (NagA) [QBN15755.1]
  E2I22_17925 (NagA) [QBN16003.1]
  E2I22_03745 (NagA) [QBN13377.1]
CE11
  E2I22_01785 (LpxC) [QBN13019.1]
CEnc
  E2I22_17010 [QBN17195.1]
AA10+CBM5
  E2I22_19070 [QBN16224.1]
AA10+CBM73
  E2I22_21220 (GbpA) [QBN16620.1]
CBM5
  E2I22_17000 [QBN15830.1]
CBM5+CBM73
  E2I22_06820 [QBN13948.1]
CBM5+CBM73+GH18
  E2I22_12105 [QBN14800.1]
CBM5+GH18
  E2I22_22040 [QBN16774.1]
CBM13
  E2I22_22900 [QBN16941.1]
CBM34+GH13
  E2I22_10250 (MalZ) [QBN14448.1]
CBM48+GH13
  E2I22_18955 (PulA) [QBN16202.1]
  E2I22_19040 (GlgB) [QBN16218.1]
  E2I22_18920 (GlgX) [QBN16195.1]
CBM50
  E2I22_15835 [QBN15448.1]
  E2I22_13255 [QBN15711.1]
CBM50+CBM50+CBM50
  E2I22_14655 [QBN15259.1]
CBM73+GH18
  E2I22_09690 [QBN14343.1]

Name of this entry: Vibrio vulnificus CMCP6.